Ubiquinone biosynthesis in Rickettsia akari str. Hartford

Class: Cofactor biosynthesis. Proteins placed by automatic annotation (unreviewed entries).

Member: 4-hydroxybenzoate polyprenyltransferase (EC 2.5.1.39). Genes: ubiA (A1C_05345, A8GPJ2)
  all-trans-octaprenyl diphosphate + 4-hydroxybenzoate = 4-hydroxy-3-(all-trans-octaprenyl)benzoate + diphosphate [RHEA:27782]
Other members. Genes: A1C_04350 (A8GP17), A1C_05260 (A8GPH9)
